# Potri.005G087200 targets

Organism: Populus trichocarpa
Source: PlantRegMap
Method: promoter scan with the factor's binding motif, no further support

Genes with the motif in their promoter (1442):
Potri.005G166900, Potri.003G215800, Potri.015G016400, Potri.016G140700, Potri.015G015100, Potri.017G042700, Potri.005G153500, Potri.010G123900, Potri.016G037800, Potri.016G011700, Potri.002G247700, Potri.012G084200, Potri.004G053700, Potri.010G045800, Potri.001G022600, Potri.010G082500, Potri.005G222700, Potri.017G072400, Potri.012G145100, Potri.003G223000, Potri.017G150900, Potri.003G166400, Potri.005G153400, Potri.003G093100, Potri.017G103600,
Potri.016G052200, Potri.004G014500, Potri.011G042200, Potri.005G133300, Potri.009G155600, Potri.005G174600, Potri.005G026600, Potri.004G034000, Potri.014G156100, Potri.017G089400, Potri.015G075700, Potri.006G161300, Potri.007G115800, Potri.001G410900, Potri.014G047700, Potri.013G094300, Potri.011G087600, Potri.001G322600, Potri.004G234500, Potri.015G053100, Potri.016G011300, Potri.018G085400, Potri.005G109800, Potri.010G221400, Potri.001G265800,
Potri.017G069000, Potri.012G142200, Potri.004G179700, Potri.012G011700, Potri.014G112700, Potri.010G219200, Potri.T140400, Potri.019G108300, Potri.002G192100, Potri.004G000100, Potri.001G074400, Potri.011G165100, Potri.008G080800, Potri.001G194600, Potri.011G042500, Potri.005G005200, Potri.010G045500, Potri.010G125000, Potri.001G237900, Potri.018G121900, Potri.014G185500, Potri.002G236500, Potri.001G360200, Potri.013G060300, Potri.001G029600,
Potri.012G054900, Potri.003G027400, Potri.007G025300, Potri.015G066500, Potri.005G034900, Potri.004G105900, Potri.018G105900, Potri.009G032800, Potri.005G234800, Potri.018G053200, Potri.003G207300, Potri.006G235400, Potri.005G131000, Potri.001G443200, Potri.018G082100, Potri.013G040000, Potri.012G029700, Potri.T072400, Potri.002G138700, Potri.009G138200, Potri.001G385600, Potri.012G006100, Potri.001G157300, Potri.T125100, Potri.019G014000,
Potri.013G148500, Potri.001G264900, Potri.003G197800, Potri.005G220600, Potri.014G171900, Potri.005G133400, Potri.011G076200, Potri.007G001500, Potri.007G009200, Potri.T181800, Potri.008G209000, Potri.006G160100, Potri.004G187800, Potri.002G244300, Potri.006G256400, Potri.003G018400, Potri.008G119100, Potri.001G078600, Potri.007G119500, Potri.014G010000, Potri.018G023200, Potri.014G103800, Potri.001G216200, Potri.005G220500, Potri.013G157600,
Potri.002G066200, Potri.002G253300, Potri.006G242800, Potri.010G181200, Potri.007G063500, Potri.009G011900, Potri.005G209000, Potri.009G111300, Potri.017G113400, Potri.006G148200, Potri.004G058800, Potri.006G145100, Potri.016G083400, Potri.012G116400, Potri.014G097800, Potri.013G037600, Potri.001G308400, Potri.003G008800, Potri.003G011500, Potri.001G129700, Potri.009G126200, Potri.008G008100, Potri.002G100500, Potri.011G007500, Potri.014G049200,
Potri.014G146500, Potri.002G208800, Potri.007G070700, Potri.017G058300, Potri.014G065400, Potri.015G145300, Potri.005G230100, Potri.002G111900, Potri.009G075700, Potri.017G056600, Potri.017G051800, Potri.T068300, Potri.019G039200, Potri.005G251100, Potri.002G209500, Potri.010G040100, Potri.014G013900, Potri.001G326300, Potri.003G054600, Potri.015G144200, Potri.002G033700, Potri.004G140800, Potri.005G148900, Potri.008G206800, Potri.005G003900,
Potri.004G074700, Potri.007G027400, Potri.005G202300, Potri.005G002100, Potri.016G069800, Potri.010G110900, Potri.016G088800, Potri.001G454200, Potri.010G038400, Potri.017G122700, Potri.005G247300, Potri.004G199300, Potri.013G146300, Potri.002G001600, Potri.017G147200, Potri.004G045700, Potri.001G190400, Potri.010G195700, Potri.003G190700, Potri.003G200000, Potri.017G010400, Potri.001G410400, Potri.006G156900, Potri.011G141200, Potri.003G123600,
Potri.019G094400, Potri.015G127900, Potri.010G188600, Potri.005G035400, Potri.001G018000, Potri.005G151500, Potri.002G194400, Potri.009G079000, Potri.003G098600, Potri.010G123200, Potri.006G158000, Potri.002G187600, Potri.002G232800, Potri.006G141000, Potri.001G154000, Potri.018G016700, Potri.006G266800, Potri.005G256700, Potri.001G191500, Potri.T178500, Potri.010G211200, Potri.002G097800, Potri.014G149600, Potri.001G409600, Potri.009G120200,
Potri.001G316500, Potri.004G049800, Potri.002G023000, Potri.010G217900, Potri.016G072200, Potri.008G224300, Potri.006G019900, Potri.001G200600, Potri.005G259100, Potri.010G111900, Potri.002G161200, Potri.005G007700, Potri.015G046600, Potri.017G026600, Potri.011G005200, Potri.017G018200, Potri.002G022000, Potri.003G179700, Potri.004G079800, Potri.019G025700, Potri.015G045500, Potri.002G176500, Potri.017G043100, Potri.004G074200, Potri.019G065500,
Potri.017G111600, Potri.015G029700, Potri.018G035500, Potri.011G003100, Potri.016G106200, Potri.003G071600, Potri.005G180600, Potri.019G108600, Potri.015G042100, Potri.010G127100, Potri.001G428500, Potri.017G152100, Potri.016G066900, Potri.001G261000, Potri.T115700, Potri.003G221200, Potri.008G103400, Potri.012G016300, Potri.002G165400, Potri.001G311200, Potri.004G101300, Potri.017G147000, Potri.018G087800, Potri.003G032300, Potri.011G063700,
Potri.014G128300, Potri.019G019200, Potri.010G213400, Potri.T141400, Potri.010G173500, Potri.006G205500, Potri.004G188700, Potri.010G191500, Potri.008G152700, Potri.019G086100, Potri.005G006100, Potri.015G028400, Potri.015G090300, Potri.014G005000, Potri.004G153600, Potri.010G018200, Potri.014G185600, Potri.017G038700, Potri.009G037600, Potri.008G087700, Potri.015G012600, Potri.001G264000, Potri.017G044200, Potri.001G295200, Potri.003G027900,
Potri.012G008400, Potri.012G084300, Potri.T007900, Potri.015G002100, Potri.004G151300, Potri.007G066100, Potri.019G014400, Potri.007G068800, Potri.019G031400, Potri.005G087300, Potri.004G046100, Potri.002G089000, Potri.014G124400, Potri.013G094600, Potri.018G064700, Potri.001G081300, Potri.005G016400, Potri.005G134000, Potri.009G080200, Potri.018G143500, Potri.003G050100, Potri.014G113700, Potri.009G008800, Potri.013G042200, Potri.011G130400,
Potri.010G194900, Potri.008G077500, Potri.018G075800, Potri.006G020100, Potri.T118400, Potri.015G121100, Potri.008G225700, Potri.005G047400, Potri.002G165800, Potri.015G097200, Potri.007G081600, Potri.019G089400, Potri.008G018900, Potri.007G027000, Potri.015G107200, Potri.002G194700, Potri.005G066900, Potri.017G097800, Potri.016G071900, Potri.005G133000, Potri.006G162300, Potri.005G101800, Potri.013G028900, Potri.001G447600, Potri.005G017900,
Potri.012G061500, Potri.003G162500, Potri.001G184500, Potri.014G194500, Potri.015G112400, Potri.006G055800, Potri.012G028300, Potri.003G125600, Potri.003G013900, Potri.006G124900, Potri.019G055700, Potri.019G089300, Potri.003G008100, Potri.002G015900, Potri.002G140200, Potri.014G154500, Potri.011G152400, Potri.003G025800, Potri.002G211200, Potri.004G231400, Potri.002G210700, Potri.T044000, Potri.017G063200, Potri.011G144500, Potri.013G030600,
Potri.001G367300, Potri.019G132800, Potri.017G124800, Potri.009G051700, Potri.015G091200, Potri.017G077200, Potri.001G126000, Potri.001G077800, Potri.014G085200, Potri.004G181700, Potri.001G265600, Potri.007G086500, Potri.016G019400, Potri.005G039700, Potri.T094400, Potri.004G059100, Potri.006G257600, Potri.004G055800, Potri.004G185700, Potri.004G111000, Potri.018G000500, Potri.003G143000, Potri.013G151700, Potri.017G107200, Potri.005G229600,
Potri.006G197400, Potri.005G193900, Potri.018G060500, Potri.019G133200, Potri.014G052500, Potri.014G181500, Potri.001G312900, Potri.013G118700, Potri.009G089200, Potri.016G012000, Potri.002G084300, Potri.015G074800, Potri.003G159600, Potri.T024200, Potri.011G039400, Potri.016G039400, Potri.009G074800, Potri.014G146700, Potri.001G085300, Potri.007G138600, Potri.015G047600, Potri.009G125500, Potri.009G112700, Potri.018G095600, Potri.T147800,
Potri.003G035000, Potri.001G007200, Potri.002G037300, Potri.002G136800, Potri.017G117700, Potri.001G230600, Potri.006G278900, Potri.005G167800, Potri.009G094200, Potri.018G047300, Potri.T100900, Potri.019G028900, Potri.010G203900, Potri.002G002700, Potri.001G092100, Potri.011G069100, Potri.015G104600, Potri.002G193900, Potri.003G133800, Potri.003G027700, Potri.017G155300, Potri.014G104000, Potri.014G055100, Potri.005G109200, Potri.019G076200,
Potri.001G120200, Potri.002G134300, Potri.002G141100, Potri.002G077100, Potri.015G040300, Potri.012G022400, Potri.008G099500, Potri.013G115200, Potri.018G066400, Potri.009G112600, Potri.014G113000, Potri.005G257000, Potri.014G082400, Potri.006G067400, Potri.007G066200, Potri.015G054200, Potri.009G153300, Potri.001G065100, Potri.019G088700, Potri.T030100, Potri.010G115100, Potri.013G003100, Potri.001G248000, Potri.010G070700, Potri.001G043700,
Potri.010G169400, Potri.012G099900, Potri.T061700, Potri.013G159900, Potri.019G039900, Potri.001G307700, Potri.017G078100, Potri.T053500, Potri.004G221600, Potri.007G021200, Potri.019G086300, Potri.001G358200, Potri.004G107400, Potri.008G049000, Potri.006G072400, Potri.T118500, Potri.010G106400, Potri.010G018700, Potri.003G024000, Potri.004G074100, Potri.006G092900, Potri.006G212800, Potri.012G094800, Potri.006G257500, Potri.010G019700,
Potri.011G063600, Potri.013G023300, Potri.014G130500, Potri.010G164400, Potri.009G019500, Potri.015G014900, Potri.009G018100, Potri.005G190300, Potri.017G120700, Potri.002G256700, Potri.002G199900, Potri.008G132800, Potri.T057300, Potri.012G027800, Potri.002G004000, Potri.T164900, Potri.008G179200, Potri.019G020900, Potri.008G028100, Potri.002G018000, Potri.006G249500, Potri.008G036900, Potri.010G017900, Potri.001G319900, Potri.004G021100,
Potri.014G124200, Potri.003G202500, Potri.015G021200, Potri.017G058400, Potri.001G106100, Potri.003G073500, Potri.008G209100, Potri.006G278500, Potri.012G005000, Potri.002G173600, Potri.014G192900, Potri.002G222100, Potri.012G024700, Potri.016G129500, Potri.009G056900, Potri.001G133700, Potri.001G047300, Potri.011G079800, Potri.010G140900, Potri.014G178800, Potri.002G183500, Potri.T144400, Potri.001G454600, Potri.016G046500, Potri.004G075100,
Potri.002G193800, Potri.005G197800, Potri.010G020300, Potri.T037000, Potri.011G156100, Potri.016G018500, Potri.002G078900, Potri.007G075600, Potri.002G107900, Potri.T124000, Potri.009G112800, Potri.004G235900, Potri.002G057400, Potri.007G060400, Potri.001G164500, Potri.010G082600, Potri.002G187200, Potri.010G004200, Potri.002G003300, Potri.T040300, Potri.003G176300, Potri.006G110600, Potri.019G127700, Potri.006G238100, Potri.004G037700,
Potri.003G012600, Potri.007G035900, Potri.002G026200, Potri.018G058400, Potri.006G111600, Potri.011G001100, Potri.008G223100, Potri.011G041500, Potri.006G210500, Potri.001G377200, Potri.004G037400, Potri.013G161600, Potri.005G211600, Potri.001G403400, Potri.003G179800, Potri.009G170500, Potri.011G070400, Potri.011G016700, Potri.001G250100, Potri.019G044800, Potri.013G031800, Potri.009G076300, Potri.003G140700, Potri.003G012300, Potri.T182100,
Potri.010G240900, Potri.018G118800, Potri.008G022000, Potri.001G354600, Potri.009G027800, Potri.014G155000, Potri.004G030300, Potri.016G143700, Potri.016G059600, Potri.005G222000, Potri.015G145400, Potri.004G147800, Potri.013G085700, Potri.014G171200, Potri.006G100800, Potri.005G048900, Potri.009G110400, Potri.004G059700, Potri.002G062200, Potri.009G102300, Potri.004G173600, Potri.001G102300, Potri.002G041000, Potri.003G015700, Potri.008G047300,
Potri.012G084400, Potri.009G158800, Potri.001G424900, Potri.006G238200, Potri.015G079600, Potri.002G177800, Potri.002G208200, Potri.012G068500, Potri.001G269600, Potri.007G067700, Potri.009G140400, Potri.001G097600, Potri.010G073300, Potri.001G348600, Potri.006G225500, Potri.007G024300, Potri.014G078600, Potri.015G096600, Potri.019G108800, Potri.012G021300, Potri.002G111200, Potri.008G057200, Potri.019G013000, Potri.001G251900, Potri.004G212600,
Potri.009G093000, Potri.019G006400, Potri.004G231100, Potri.006G121300, Potri.018G045100, Potri.004G064400, Potri.016G131200, Potri.016G002200, Potri.001G229200, Potri.010G175500, Potri.016G015100, Potri.002G176600, Potri.T039700, Potri.010G086300, Potri.001G453900, Potri.018G119200, Potri.012G010400, Potri.019G100600, Potri.014G135300, Potri.004G232000, Potri.002G159500, Potri.003G012400, Potri.003G094200, Potri.001G058800, Potri.001G084100,
Potri.008G197000, Potri.012G095700, Potri.014G072800, Potri.004G136800, Potri.005G217300, Potri.001G213000, Potri.002G023800, Potri.008G017400, Potri.005G059200, Potri.005G160100, Potri.001G021200, Potri.008G043000, Potri.001G317100, Potri.013G049400, Potri.013G069700, Potri.015G016600, Potri.018G085300, Potri.009G055500, Potri.015G112300, Potri.005G192900, Potri.019G087800, Potri.002G263700, Potri.011G032500, Potri.009G143000, Potri.004G059500,
Potri.002G214500, Potri.013G124700, Potri.T039900, Potri.016G001600, Potri.017G056400, Potri.004G194600, Potri.004G158500, Potri.011G125700, Potri.008G192200, Potri.015G050500, Potri.005G216400, Potri.010G034800, Potri.001G387100, Potri.011G054300, Potri.019G055600, Potri.003G086500, Potri.006G000300, Potri.002G072100, Potri.011G076500, Potri.014G182600, Potri.004G054200, Potri.005G215800, Potri.003G221000, Potri.008G002500, Potri.003G196600,
Potri.018G122300, Potri.002G260500, Potri.T091500, Potri.014G009900, Potri.015G069800, Potri.001G330500, Potri.019G036300, Potri.005G139000, Potri.009G093100, Potri.014G108200, Potri.013G070000, Potri.007G105800, Potri.005G121600, Potri.003G059800, Potri.014G028700, Potri.010G014600, Potri.005G009000, Potri.009G029400, Potri.004G199200, Potri.005G133200, Potri.016G107800, Potri.015G000600, Potri.003G007500, Potri.004G082600, Potri.010G248200,
Potri.011G025500, Potri.018G148400, Potri.012G083400, Potri.010G017000, Potri.008G216400, Potri.010G013000, Potri.002G250000, Potri.007G095800, Potri.007G062900, Potri.017G024700, Potri.003G186000, Potri.004G208200, Potri.010G167200, Potri.002G104300, Potri.002G088200, Potri.003G008400, Potri.004G188800, Potri.011G069600, Potri.005G024400, Potri.010G132500, Potri.007G035000, Potri.005G212100, Potri.005G135900, Potri.001G053200, Potri.013G075900,
Potri.010G192700, Potri.006G036300, Potri.005G201600, Potri.005G112200, Potri.005G247700, Potri.010G132400, Potri.011G027000, Potri.001G427100, Potri.001G337100, Potri.010G020100, Potri.014G113800, Potri.012G106200, Potri.010G010700, Potri.010G017600, Potri.010G171100, Potri.015G037500, Potri.002G224000, Potri.009G012700, Potri.016G078500, Potri.002G023300, Potri.003G162000, Potri.011G090800, Potri.013G122800, Potri.015G011700, Potri.007G144800,
Potri.016G022600, Potri.015G092000, Potri.002G021300, Potri.012G028100, Potri.014G186300, Potri.008G109300, Potri.001G144200, Potri.001G401800, Potri.007G072800, Potri.012G065700, Potri.009G108700, Potri.012G048800, Potri.019G023800, Potri.010G194200, Potri.003G115100, Potri.002G245700, Potri.002G036400, Potri.008G116900, Potri.011G068000, Potri.T009300, Potri.011G129000, Potri.015G047500, Potri.015G070200, Potri.001G107600, Potri.009G055600,
Potri.004G223400, Potri.016G107600, Potri.001G426400, Potri.012G092000, Potri.002G041800, Potri.014G140700, Potri.017G118800, Potri.014G130000, Potri.002G135000, Potri.001G050300, Potri.T164800, Potri.004G122700, Potri.008G130500, Potri.T024600, Potri.005G179500, Potri.004G153100, Potri.010G162500, Potri.005G165600, Potri.011G131100, Potri.001G096700, Potri.018G096700, Potri.017G060000, Potri.002G061800, Potri.015G087900, Potri.001G250300,
Potri.016G004800, Potri.016G028300, Potri.004G191800, Potri.019G001400, Potri.019G132200, Potri.017G071400, Potri.001G310800, Potri.003G155900, Potri.008G214300, Potri.012G068300, Potri.T103400, Potri.004G232100, Potri.018G032300, Potri.010G080100, Potri.005G107500, Potri.T042600, Potri.010G096900, Potri.004G107200, Potri.017G102500, Potri.001G457500, Potri.018G134700, Potri.006G180600, Potri.014G186400, Potri.001G353200, Potri.007G077900,
Potri.014G083800, Potri.016G011900, Potri.011G142300, Potri.007G001400, Potri.006G208400, Potri.015G076500, Potri.008G035200, Potri.013G016100, Potri.001G199100, Potri.018G101200, Potri.006G054000, Potri.017G028500, Potri.015G037200, Potri.006G209600, Potri.005G009200, Potri.001G052400, Potri.014G078700, Potri.018G103700, Potri.017G001000, Potri.012G123200, Potri.007G133400, Potri.T081600, Potri.003G120400, Potri.003G180800, Potri.001G256400,
Potri.001G402600, Potri.010G207600, Potri.002G025700, Potri.010G060700, Potri.006G144900, Potri.008G205000, Potri.008G185000, Potri.012G122900, Potri.009G140200, Potri.003G145700, Potri.014G083600, Potri.001G210800, Potri.010G241800, Potri.T002800, Potri.005G243100, Potri.002G198000, Potri.011G043600, Potri.012G067000, Potri.012G029100, Potri.005G185100, Potri.T181900, Potri.010G106500, Potri.014G172300, Potri.012G116500, Potri.003G095600,
Potri.002G032000, Potri.011G058000, Potri.003G006100, Potri.010G019400, Potri.016G132400, Potri.T038200, Potri.001G137100, Potri.012G122200, Potri.003G113200, Potri.004G036700, Potri.005G034700, Potri.018G002800, Potri.T138800, Potri.018G081000, Potri.016G099700, Potri.016G083300, Potri.013G042700, Potri.016G069400, Potri.001G053800, Potri.014G105000, Potri.011G108600, Potri.016G092500, Potri.006G049700, Potri.T068400, Potri.001G019800,
Potri.014G186200, Potri.008G172500, Potri.003G175200, Potri.010G197600, Potri.014G080600, Potri.T029200, Potri.008G214700, Potri.002G209600, Potri.003G061200, Potri.005G132400, Potri.018G038700, Potri.003G096400, Potri.010G028200, Potri.014G129700, Potri.002G099700, Potri.018G079100, Potri.T108000, Potri.003G021700, Potri.008G165700, Potri.011G007700, Potri.017G044500, Potri.016G138000, Potri.005G138500, Potri.010G228800, Potri.014G103500,
Potri.009G096600, Potri.001G465300, Potri.010G089600, Potri.010G205600, Potri.001G309500, Potri.008G066100, Potri.016G096100, Potri.009G069200, Potri.011G024200, Potri.014G090400, Potri.016G056600, Potri.001G195500, Potri.004G100100, Potri.019G007400, Potri.011G125500, Potri.001G107700, Potri.017G155100, Potri.006G030900, Potri.012G001500, Potri.003G059400, Potri.017G099700, Potri.T007600, Potri.007G085300, Potri.002G089900, Potri.T143500,
Potri.002G069700, Potri.018G039700, Potri.004G131400, Potri.006G177500, Potri.014G067300, Potri.005G222100, Potri.015G110900, Potri.001G325700, Potri.019G081200, Potri.006G055300, Potri.013G015600, Potri.005G007800, Potri.001G256600, Potri.003G200200, Potri.018G021700, Potri.001G239600, Potri.T049900, Potri.019G069900, Potri.001G449200, Potri.012G122600, Potri.003G156700, Potri.002G099200, Potri.019G003300, Potri.002G227800, Potri.002G170600,
Potri.013G097700, Potri.007G115600, Potri.001G408600, Potri.002G002900, Potri.013G130700, Potri.T172200, Potri.015G001700, Potri.004G024100, Potri.017G136600, Potri.002G133300, Potri.018G041200, Potri.001G184800, Potri.005G242400, Potri.011G092900, Potri.016G089800, Potri.001G186500, Potri.017G006800, Potri.008G023300, Potri.T036000, Potri.006G161700, Potri.002G190900, Potri.T141100, Potri.T036600, Potri.006G144700, Potri.018G152300,
Potri.016G143600, Potri.004G224000, Potri.018G039100, Potri.002G234300, Potri.006G103400, Potri.001G269500, Potri.007G065700, Potri.T106100, Potri.005G089000, Potri.001G218100, Potri.013G133400, Potri.010G035000, Potri.005G036300, Potri.010G056900, Potri.011G074100, Potri.004G024200, Potri.T131700, Potri.001G078100, Potri.009G096100, Potri.010G086200, Potri.001G075300, Potri.008G137800, Potri.006G112500, Potri.009G007200, Potri.008G148200,
Potri.002G247400, Potri.001G420600, Potri.002G226900, Potri.005G018000, Potri.002G061700, Potri.001G308000, Potri.015G139000, Potri.014G149300, Potri.002G140600, Potri.005G162600, Potri.014G088600, Potri.010G242000, Potri.017G064800, Potri.019G010400, Potri.002G032300, Potri.011G023400, Potri.006G247300, Potri.014G004700, Potri.010G167300, Potri.008G220400, Potri.010G094700, Potri.019G023000, Potri.007G012100, Potri.014G121100, Potri.016G064300,
Potri.001G108500, Potri.008G198900, Potri.015G080800, Potri.009G064200, Potri.014G137900, Potri.001G221400, Potri.T166500, Potri.014G141400, Potri.006G218000, Potri.008G025100, Potri.019G089100, Potri.006G228500, Potri.T036100, Potri.017G059400, Potri.006G081200, Potri.003G032100, Potri.003G141700, Potri.003G054300, Potri.008G152100, Potri.001G086500, Potri.006G094000, Potri.001G299000, Potri.002G223400, Potri.016G054700, Potri.019G113800,
Potri.003G146500, Potri.008G212800, Potri.010G158600, Potri.T104700, Potri.017G041300, Potri.019G089200, Potri.008G155300, Potri.011G132300, Potri.006G209500, Potri.009G050600, Potri.012G095600, Potri.001G434800, Potri.005G146200, Potri.010G167700, Potri.003G157600, Potri.011G135200, Potri.005G129300, Potri.015G051800, Potri.004G187700, Potri.001G243000, Potri.006G212400, Potri.005G043700, Potri.008G129300, Potri.015G012400, Potri.002G112200,
Potri.010G033300, Potri.016G100000, Potri.005G256500, Potri.012G127000, Potri.013G098700, Potri.002G160600, Potri.T140300, Potri.010G005400, Potri.008G100200, Potri.001G454000, Potri.013G122100, Potri.014G032000, Potri.011G166200, Potri.002G028300, Potri.018G059400, Potri.004G104800, Potri.012G042500, Potri.016G069100, Potri.004G199700, Potri.004G027200, Potri.T002500, Potri.018G000700, Potri.005G244800, Potri.017G036600, Potri.008G007400,
Potri.019G010000, Potri.T160800, Potri.017G116400, Potri.007G074800, Potri.005G126700, Potri.005G110800, Potri.T063600, Potri.001G301700, Potri.012G117400, Potri.017G135200, Potri.010G018500, Potri.015G119300, Potri.T128500, Potri.006G168300, Potri.014G193500, Potri.014G152200, Potri.T181200, Potri.001G259500, Potri.019G066900, Potri.011G135900, Potri.017G000800, Potri.015G015500, Potri.008G103300, Potri.009G156400, Potri.010G017800,
Potri.010G055500, Potri.005G045000, Potri.009G148700, Potri.T077400, Potri.006G126100, Potri.004G025000, Potri.008G013200, Potri.004G166400, Potri.012G144200, Potri.011G132100, Potri.009G091700, Potri.019G097700, Potri.017G045300, Potri.002G125600, Potri.006G013600, Potri.001G239100, Potri.T025400, Potri.010G002400, Potri.005G139800, Potri.016G101100, Potri.014G015100, Potri.005G039300, Potri.006G065300, Potri.007G061000, Potri.012G132700,
Potri.014G059300, Potri.001G098200, Potri.014G149200, Potri.003G116200, Potri.018G005900, Potri.010G233900, Potri.007G126900, Potri.008G073700, Potri.001G047400, Potri.001G263500, Potri.006G221600, Potri.013G157300, Potri.003G201900, Potri.002G204900, Potri.003G092200, Potri.T056600, Potri.014G154700, Potri.012G048500, Potri.011G024700, Potri.004G017300, Potri.003G207600, Potri.013G073000, Potri.013G023100, Potri.002G036900, Potri.007G118300,
Potri.016G137800, Potri.011G129300, Potri.002G264000, Potri.003G141100, Potri.014G134100, Potri.005G258500, Potri.009G157600, Potri.002G015000, Potri.011G103100, Potri.005G234300, Potri.007G064400, Potri.019G012400, Potri.014G099900, Potri.005G016300, Potri.007G040200, Potri.007G095700, Potri.001G407200, Potri.008G135900, Potri.014G080400, Potri.001G129100, Potri.003G149500, Potri.001G350000, Potri.005G186700, Potri.015G031500, Potri.005G080100,
Potri.008G050200, Potri.018G029600, Potri.001G293200, Potri.T061500, Potri.014G054300, Potri.012G105300, Potri.014G132100, Potri.005G162700, Potri.014G043800, Potri.002G075200, Potri.016G019300, Potri.012G102400, Potri.018G047800, Potri.009G116500, Potri.019G132400, Potri.003G088400, Potri.T113400, Potri.010G098500, Potri.014G155900, Potri.012G095900, Potri.002G259200, Potri.002G087700, Potri.T111200, Potri.004G028100, Potri.002G203200,
Potri.015G050400, Potri.012G105900, Potri.004G150400, Potri.014G161200, Potri.009G105700, Potri.019G037000, Potri.011G017200, Potri.001G174800, Potri.012G036900, Potri.009G041800, Potri.004G083600, Potri.008G100100, Potri.012G047800, Potri.017G056700, Potri.015G141900, Potri.018G148900, Potri.001G283200, Potri.011G096200, Potri.014G117900, Potri.011G003200, Potri.006G281100, Potri.005G169800, Potri.001G140200, Potri.005G100600, Potri.006G114200,
Potri.003G185000, Potri.001G310600, Potri.010G050900, Potri.012G030500, Potri.008G209200, Potri.017G096900, Potri.017G038600, Potri.014G063100, Potri.016G076100, Potri.004G080800, Potri.015G017100, Potri.014G126500, Potri.002G074700, Potri.010G054400, Potri.008G160200, Potri.019G115400, Potri.010G153500, Potri.010G119400, Potri.001G225200, Potri.010G227200, Potri.004G060600, Potri.015G090100, Potri.014G070100, Potri.019G105200, Potri.003G134800,
Potri.007G108400, Potri.019G131900, Potri.005G047300, Potri.001G366900, Potri.001G362300, Potri.012G036700, Potri.004G034100, Potri.009G077000, Potri.019G056000, Potri.002G188400, Potri.005G001900, Potri.010G076800, Potri.015G102200, Potri.004G095100, Potri.009G010100, Potri.003G045800, Potri.002G240200, Potri.018G119300, Potri.003G137100, Potri.008G057000, Potri.016G024500, Potri.001G109800, Potri.T024800, Potri.018G010900, Potri.005G116200,
Potri.007G117900, Potri.014G126200, Potri.001G006700, Potri.014G185900, Potri.T107500, Potri.019G062300, Potri.006G000200, Potri.007G037900, Potri.005G064100, Potri.T153300, Potri.015G137800, Potri.001G305500, Potri.T054900, Potri.001G409100, Potri.015G141800, Potri.002G152400, Potri.005G146400, Potri.002G032700, Potri.002G217100, Potri.018G151300, Potri.014G105500, Potri.005G068900, Potri.001G365200, Potri.014G021800, Potri.008G134800,
Potri.010G155500, Potri.003G077000, Potri.015G066700, Potri.T129900, Potri.008G085100, Potri.014G117600, Potri.001G186900, Potri.002G026300, Potri.T157700, Potri.005G005000, Potri.001G053900, Potri.007G129400, Potri.004G234900, Potri.014G006600, Potri.T117000, Potri.003G197700, Potri.001G038600, Potri.017G103200, Potri.T115500, Potri.001G076300, Potri.001G153200, Potri.006G200300, Potri.019G047100, Potri.008G175800, Potri.T146200,
Potri.001G167300, Potri.003G123400, Potri.005G141200, Potri.006G018500, Potri.001G031900, Potri.003G191000, Potri.001G259700, Potri.008G024000, Potri.013G159800, Potri.005G102100, Potri.002G077400, Potri.015G011200, Potri.019G000100, Potri.015G027100, Potri.006G133700, Potri.006G056100, Potri.010G048400
